MapMan bin: RNA processing > mRNA silencing > miRNA pathway > DCL1-HYL1 miRNA biogenesis complex
Species: Avicennia marina
Database: MapMan bin assignment (PLAZA 5.0)
Identifier: 16.9.2.1
Parent bin: RNA processing > mRNA silencing > miRNA pathway
Child terms with annotated genes: RNA processing > mRNA silencing > miRNA pathway > DCL1-HYL1 miRNA biogenesis complex > endoribonuclease component DCL1 (1); RNA processing > mRNA silencing > miRNA pathway > DCL1-HYL1 miRNA biogenesis complex > component HYL1 (2); RNA processing > mRNA silencing > miRNA pathway > DCL1-HYL1 miRNA biogenesis complex > component SERRATE (2); RNA processing > mRNA silencing > miRNA pathway > DCL1-HYL1 miRNA biogenesis complex > component TOUGH (1)

RNA processing > mRNA silencing > miRNA pathway > DCL1-HYL1 miRNA biogenesis complex > endoribonuclease component DCL1 (1):
MSTRG.11402

RNA processing > mRNA silencing > miRNA pathway > DCL1-HYL1 miRNA biogenesis complex > component HYL1 (2):
- MSTRG.18759
- MSTRG.21040

RNA processing > mRNA silencing > miRNA pathway > DCL1-HYL1 miRNA biogenesis complex > component SERRATE (2):
MSTRG.12411, MSTRG.17661

RNA processing > mRNA silencing > miRNA pathway > DCL1-HYL1 miRNA biogenesis complex > component TOUGH (1):
- MSTRG.9736
